Organism: Gossypium hirsutum
Source: MapMan bin assignment (PLAZA 5.0)

Genes assigned to this bin (2):
- Gohir.A11G206700
- Gohir.D11G216900

MapMan bin: Lipid metabolism > fatty acid biosynthesis > endoplasmic reticulum-localized fatty acid elongase (FAE) system > fatty acid elongation complex > 3-hydroxyacyl-CoA dehydratase (HCD)
Identifier: 5.1.6.1.2
Parent bin: Lipid metabolism > fatty acid biosynthesis > endoplasmic reticulum-localized fatty acid elongase (FAE) system > fatty acid elongation complex
